MapMan bin: Coenzyme metabolism > thiamine pyrophosphate biosynthesis > thiazole biosynthesis > hydoxyethylthiazole kinase
Species: Allium sativum
Database: MapMan bin assignment (PLAZA 5.0)
Identifier: 7.2.2.2
Parent bin: Coenzyme metabolism > thiamine pyrophosphate biosynthesis > thiazole biosynthesis

Genes assigned to this bin (3):
- Asa1G00016
- Asa1G00017
- Asa4G02148
